CDP-diacylglycerol biosynthesis in Asparagus officinalis

Class: Phospholipid metabolism. Proteins placed by automatic annotation (unreviewed entries).

Sub-pathway: CDP-diacylglycerol from sn-glycerol 3-phosphate
Step 1 of 3: glycerol-3-phosphate 1-O-acyltransferase (EC 2.3.1.15). Genes: A4U43_C10F720 (A0A5P1DZL1)
  sn-glycerol 3-phosphate + an acyl-CoA = a 1-acyl-sn-glycero-3-phosphate + CoA [RHEA:15325]
Step 2 of 3: 1-acylglycerol-3-phosphate O-acyltransferase (EC 2.3.1.51). Genes: A4U43_C07F7650 (A0A5P1EF96), A4U43_C05F15890 (A0A5P1EUF2)
  a 1-acyl-sn-glycero-3-phosphate + an acyl-CoA = a 1,2-diacyl-sn-glycero-3-phosphate + CoA [RHEA:19709]
Step 3 of 3: phosphatidate cytidylyltransferase (EC 2.7.7.41). Genes: A4U43_C01F4920 (A0A5P1FLV0)
  a 1,2-diacyl-sn-glycero-3-phosphate + CTP + H(+) = a CDP-1,2-diacyl-sn-glycerol + diphosphate [RHEA:16229]

Not placed at a step:
Other members. Genes: A4U43_C03F12750 (A0A5P1F9L4)
